Organism: Solanum tuberosum
Source: MapMan bin assignment (Mercator4 v7, UniTato)

Genes assigned to this bin (2):
- Soltu.DM.08G002760
- Soltu.DM.04G023370

MapMan bin: Cell division > plastid division > thylakoid organisation > regulatory protein *(EMB1303)
Identifier: 12.5.3.8
Parent bin: Cell division > plastid division > thylakoid organisation
